# Ubiquitin mediated proteolysis - Anopheles stephensi (Asian malaria mosquito)
KEGG pathway aste04120
Organism: Anopheles stephensi (Asian malaria mosquito) (Eukaryotes > Animals > Insects > Diptera)
Genes are placed on KEGG's reference pathway by orthology. The organism may not use every step.
Class: Genetic Information Processing > Folding, sorting and degradation

Protein ubiquitination plays an important role in eukaryotic cellular processes. It mainly functions as a signal for 26S proteasome dependent protein degradation. The addition of ubiquitin to proteins being degraded is performed by a reaction cascade consisting of three enzymes, named E1 (ubiquitin activating enzyme), E2 (ubiquitin conjugating enzyme), and E3 (ubiquitin ligase). Each E3 has specificity to its substrate, or proteins to be targeted by ubiquitination. Many E3s are discovered in eukaryotes and they are classified into four types: HECT type, U-box type, single RING-finger type, and multi-subunit RING-finger type. Multi-subunit RING-finger E3s are exemplified by cullin-Rbx E3s and APC/C. They consist of a RING-finger-containing subunit (RBX1 or RBX2) that functions to bind E2s, a scaffold-like cullin molecule, adaptor proteins, and a target recognizing subunit that binds substrates.

Genes:
118504217: polyubiquitin-C [K08770]
118505460: polyubiquitin-C [K08770]
118505463: polyubiquitin-like [K08770]
118505464: polyubiquitin-B-like [K08770]
RpL40 (118514069): ubiquitin-60S ribosomal protein L40 isoform X1 [K02927]
RpS27A (118513856): ubiquitin-40S ribosomal protein S27a [K02977]
Uba1 (118504748): ubiquitin-like modifier-activating enzyme 1 [K03178; EC 6.2.1.45]
Aos1 (118508546): SUMO-activating enzyme subunit 1 [K10684; EC 6.2.1.45]
Uba2 (118512445): SUMO-activating enzyme subunit 2 [K10685; EC 6.2.1.45]
Uba3 (118509703): nedd8-activating enzyme E1 catalytic subunit [K10686; EC 6.2.1.64]
Ubc6 (118506263): ubiquitin-conjugating enzyme E2-17 kDa isoform X1 [K10573; EC 2.3.2.23]
vih (118509944): ubiquitin-conjugating enzyme E2 C [K06688; EC 2.3.2.23]
eff (118502732): ubiquitin-conjugating enzyme E2-17 kDa [K06689; EC 2.3.2.23]
Ubc2 (118514038): ubiquitin-conjugating enzyme E2-24 kDa [K20217; EC 2.3.2.23]
118503608: NEDD8-conjugating enzyme UBE2F-like [K10687; EC 2.3.2.34]
Ube2g1 (118506700): ubiquitin-conjugating enzyme E2 G1 [K10575; EC 2.3.2.23]
Ubc7 (118504555): ubiquitin-conjugating enzyme E2 G2 [K04555; EC 2.3.2.23]
UbcE2H (118512884): ubiquitin-conjugating enzyme E2 H [K10576; EC 2.3.2.23]
118503751: SUMO-conjugating enzyme UBC9-B [K10577]
118503752: SUMO-conjugating enzyme UBC9-B-like [K10577]
118509877: SUMO-conjugating enzyme UBC9-B-like [K10577]
118513069: ubiquitin-conjugating enzyme E2 J2 [K04554; EC 2.3.2.23]
Ubc4 (118512297): ubiquitin-conjugating enzyme E2-22 kDa [K04649; EC 2.3.2.23]
Ubc10 (118517718): ubiquitin-conjugating enzyme E2 L3 isoform X1 [K04552; EC 2.3.2.23]
UbcE2M (118510389): NEDD8-conjugating enzyme Ubc12 [K10579; EC 2.3.2.34]
118509354: ubiquitin-conjugating enzyme E2 N [K10580; EC 2.3.2.23]
118505417: (E3-independent) E2 ubiquitin-conjugating enzyme UBE2O [K10581; EC 2.3.2.24]
118506555: ubiquitin-conjugating enzyme E2 Q2 isoform X1 [K10582; EC 2.3.2.23]
118512501: ubiquitin-conjugating enzyme E2Q-like protein CG4502 [K10582; EC 2.3.2.23]
118512698: ubiquitin-conjugating enzyme E2 R2 isoform X1 [K02207; EC 2.3.2.23]
118509767: ubiquitin-conjugating enzyme E2 W isoform X1 [K10688; EC 2.3.2.23, 2.3.2.25]
Bruce (118504967): baculoviral IAP repeat-containing protein 6 isoform X1 [K10586; EC 2.3.2.23]
Ube3a (118507158): ubiquitin-protein ligase E3A [K10587; EC 2.3.2.26]
118510340: ubiquitin-protein ligase E3B [K10588; EC 2.3.2.26]
118507238: ubiquitin-protein ligase E3C [K10589; EC 2.3.2.26]
Smurf (118508178): E3 ubiquitin-protein ligase Smurf1 [K04678; EC 2.3.2.26]
118513319: E3 ubiquitin-protein ligase Su(dx)-like [K05633; EC 2.3.2.26]
ctrip (118507116): E3 ubiquitin-protein ligase TRIP12 [K10590; EC 2.3.2.26]
118507545: E3 ubiquitin-protein ligase Nedd-4-like isoform X1 [K10591; EC 2.3.2.26]
Nedd4 (118508521): E3 ubiquitin-protein ligase Nedd-4 isoform X1 [K10591; EC 2.3.2.26]
hyd (118507697): E3 ubiquitin-protein ligase hyd isoform X1 [K10593; EC 2.3.2.26]
HERC2 (118507417): probable E3 ubiquitin-protein ligase HERC2 [K10595; EC 2.3.2.26]
Herc4 (118510408): probable E3 ubiquitin-protein ligase HERC4 isoform X1 [K10615; EC 2.3.2.26]
Ube4A (118505161): ubiquitin conjugation factor E4 A [K10596; EC 2.3.2.27]
Ube4B (118514121): ubiquitin conjugation factor E4 B [K10597; EC 2.3.2.27]
STUB1 (118513228): E3 ubiquitin-protein ligase CHIP [K09561; EC 2.3.2.27]
118517630: RING-type E3 ubiquitin-protein ligase PPIL2 [K10598; EC 5.2.1.8]
Prp19 (118510232): pre-mRNA-processing factor 19 [K10599; EC 2.3.2.27]
Cbl (118509119): platelet binding protein GspB isoform X1 [K04707; EC 2.3.2.27]
park (118514385): E3 ubiquitin-protein ligase parkin [K04556; EC 2.3.2.31]
sina (118510311): E3 ubiquitin-protein ligase sina [K04506; EC 2.3.2.27]
Traf6 (118503584): TNF receptor-associated factor 3 [K03175; EC 2.3.2.27]
118502523: E3 ubiquitin-protein ligase COP1-like [K10143; EC 2.3.2.27]
118516393: E3 ubiquitin-protein ligase COP1-like [K10143; EC 2.3.2.27]
Rchy1 (118514638): RING finger and CHY zinc finger domain-containing protein 1 [K10144; EC 2.3.2.27]
118504192: death-associated inhibitor of apoptosis 2-like [K16061]
118510171: death-associated inhibitor of apoptosis 1-like [K16061]
118510173: death-associated inhibitor of apoptosis 1-like [K16061]
Su(var)2-10 (118509669): E3 SUMO-protein ligase PIAS2 isoform X1 [K04706; EC 2.3.2.-]
sip3 (118508285): E3 ubiquitin-protein ligase HRD1 [K10601; EC 2.3.2.27]
Fancl (118511917): uncharacterized protein LOC118511917 [K10606; EC 2.3.2.27]
118504787: E3 ubiquitin-protein ligase TRIM37-like [K10608; EC 2.3.2.27]
118505672: E3 ubiquitin-protein ligase TRIM37-like [K10608; EC 2.3.2.27]
118509359: RING-box protein 1A [K03868; EC 2.3.2.32]
Cul1 (118513833): cullin-1 [K03347]
118511765: S-phase kinase-associated protein 1-like [K03094]
slmb (118506576): beta-TrCP [K03362]
Skp2 (118511972): S-phase kinase-associated protein 2 [K03875]
118515251: uncharacterized protein LOC118515251 [K03875]
Cul2 (118507081): cullin-2 [K03870]
EloC (118503480): elongin-C [K03872]
EloB (118508494): elongin-B [K03873]
Vhl (118505769): protein Vhl [K03871]
Cul3 (118513742): cullin-3 [K03869]
118504902: kelch-like ECH-associated protein 1B isoform X1 [K10456]
RhoBTB (118509665): rho-related BTB domain-containing protein 1 isoform X1 [K07868]
Cul4 (118510145): cullin-4A isoform X1 [K10609]
pic (118508296): DNA damage-binding protein 1 [K10610]
abo (118506619): DET1 homolog [K10571]
Roc2 (118512861): RING-box protein 2 [K10611]
Cul5 (118506897): cullin-5 [K10612]
morula (118509660): anaphase-promoting complex subunit 2 [K03349]
fzy (118510842): cell division cycle protein 20 homolog [K03363]
fzr (118504361): fizzy-related protein homolog [K03364]
shtd (118510430): anaphase-promoting complex subunit 1 [K03348]
Cdc27 (118508915): LOW QUALITY PROTEIN: cell division cycle protein 27 homolog [K03350]
APC4 (118502846): anaphase-promoting complex subunit 4 [K03351]
ida (118512839): anaphase-promoting complex subunit 5 [K03352]
Cdc16 (118507802): cell division cycle protein 16 homolog [K03353]
APC7 (118502562): anaphase-promoting complex subunit 7 [K03354]
118513325: cell division cycle protein 23 homolog [K03355]
APC10 (118503400): anaphase-promoting complex subunit 10 [K03357]
118514488: anaphase-promoting complex subunit 15 [K25228]
